RNA processing > organelle machinery > RNA modification > C-to-U RNA editing > RNA editing factor (MORF)
Helianthus annuus, MapMan bin assignment (PLAZA 5.0)

Identifier: 16.11.3.3.1
Parent bin: RNA processing > organelle machinery > RNA modification > C-to-U RNA editing

Genes assigned to this bin (9):
HanXRQChr04g0111331, HanXRQChr06g0172521, HanXRQChr10g0294601, HanXRQChr10g0304851, HanXRQChr11g0331331, HanXRQChr13g0413991, HanXRQChr15g0494681, HanXRQChr15g0497121, HanXRQChr16g0517081
